MapMan bin: External stimuli response > pathogen > defense mechanisms > pathogen polygalacturonase inhibitor (PGIP)
Species: Davidia involucrata
Database: MapMan bin assignment (PLAZA 5.0)
Identifier: 26.9.3.4
Parent bin: External stimuli response > pathogen > defense mechanisms

Genes assigned to this bin (2):
- Dinv24097
- Dinv43905
